Fructose and mannose metabolism in unclassified Christensenellaceae-Catabacteriaceae (metagenomic species pangenome msp_0314)
Subsystem of Gut microbiome atlas model msp_0314, a genome-scale metabolic model of unclassified Christensenellaceae-Catabacteriaceae (metagenomic species pangenome msp_0314). It holds 8 reactions.
The model file names no subsystems; reactions are grouped by the subsystem or pathway that their identifiers have in BiGG, VMH, KEGG or MetaCyc, so a group may be only a fragment of its pathway.

reaction | equation | compartment | EC | gene rule | PMID
rxn00634: D-Glucitol:NAD+ 2-oxidoreductase | NAD + Sorbitol <=> NADH + H+ + D-Fructose | cytosol | 1.1.1.14, 1.1.1.15 | - | -
rxn01329: D-Mannose 6-phosphate 1,6-phosphomutase | D-mannose-6-phosphate <=> D-Mannose1-phosphate | cytosol | 5.4.2.8 | - | -
rxn01492: ATP:D-fructose-1-phosphate 6-phosphotransferase | ATP + D-fructose-1-phosphate => ADP + D-fructose-1,6-bisphosphate | cytosol | 2.7.1.56 | - | -
rxn01870: D-Fructose 1-phosphate D-glyceraldehyde-3-phosphate-lyase | D-fructose-1-phosphate => Glycerone-phosphate + D-Glyceraldehyde | cytosol | 4.1.2.13 | - | -
rxn01620: L-Fuculose-1-phosphate lactaldehyde-lyase | L-Fuculose1-phosphate <=> Glycerone-phosphate + L-Lactaldehyde | cytosol | 4.1.2.17 | - | -
rxn00780: ATP:D-glyceraldehyde 3-phosphotransferase | ATP + D-Glyceraldehyde => ADP + Glyceraldehyde3-phosphate | cytosol | 2.7.1.28 | - | -
rxn02161: ATP:L-rhamnulose 1-phosphotransferase | ATP + L-Rhamnulose <=> ADP + L-Rhamnulose 1-phosphate | cytosol | 2.7.1.5 | - | -
rxn02319: ATP:L-fuculose 1-phosphotransferase | ATP + L-Fuculose => ADP + L-Fuculose1-phosphate | cytosol | 2.7.1.51 | - | -